67827.25 (emmamglass/ProbioticsAndWomensHealth): Inositol phosphate metabolism
Organism: Citrobacter werkmanii
4 reactions and 7 genes.
The model file names no subsystems; reactions are grouped by the subsystem or pathway that their identifiers have in BiGG, VMH, KEGG or MetaCyc, so a group may be only a fragment of its pathway.
The model names genes by KEGG entries, such as pay:PAU_02122. These are probably homologs, not this organism's own genes.

1. scyllo-inositol:NADP+ oxidoreductase, EC 1.1.1.-, 1.1.1.371
   scyllo-Inositol + NADP ⇌ 2-Inosose + NADPH + H+  (cytosol)
   Genes: pay:PAU_02122 or eol:Emtol_3117 or bacq:DOE78_03270

2. 1D-myo-Inositol 1-phosphate phosphohydrolase, EC 3.1.3.25
   Inositol 1-phosphate + H2O → L-Inositol + Phosphate  (cytosol)
   Genes: cfd:CFNIH1_24045

3. 1D-myo-Inositol 4-phosphate phosphohydrolase, EC 3.1.3.25
   Inositol 4-phosphate + H2O → Phosphate + L-Inositol  (cytosol)
   Genes: cfd:CFNIH1_24045

4. D-Chiro-Inositol:Nad+ Oxidoreductase, EC 1.1.1.18, 1.1.1.369
   (+)-chiro-inositol + NAD ⇌ (2R,3R,4S,5S,6R)-2,3,4,5,6-pentahydroxycyclohexanone + NADH + H+  (cytosol)
   Genes: abac:LuPra_02141 or phy:AJ81_08215 or muh:HYN43_022425